Cornified envelope formation - Flavobacterium acetivorans
KEGG pathway fav04382
Organism: Flavobacterium acetivorans (Prokaryotes > Bacteria > Bacteroidota > Flavobacterium)
Genes are placed on KEGG's reference pathway by orthology. The organism may not use every step.
Only part of this genome's gene assignments is listed here.
Class: Organismal Systems > Development and regeneration

## Genes
- LNP19_02250: glucosylceramidase [K01201; EC 3.2.1.45]
- hutH (LNP19_09745): histidine ammonia-lyase [K01745; EC 4.3.1.3]
